RNA biosynthesis > RNA polymerase II-dependent transcription > transcription co-activation
Panicum hallii, MapMan bin assignment (PLAZA 5.0)

Identifier: 15.3.4
Parent bin: RNA biosynthesis > RNA polymerase II-dependent transcription
Child terms with annotated genes: RNA biosynthesis > RNA polymerase II-dependent transcription > transcription co-activation > TAF module shared with SAGA/TFIId complexes (9); RNA biosynthesis > RNA polymerase II-dependent transcription > transcription co-activation > TFIId complex (14); RNA biosynthesis > RNA polymerase II-dependent transcription > transcription co-activation > SAGA complex (19); RNA biosynthesis > RNA polymerase II-dependent transcription > transcription co-activation > MEDIATOR complex (41)

RNA biosynthesis > RNA polymerase II-dependent transcription > transcription co-activation > TAF module shared with SAGA/TFIId complexes (9):
- Pahal.2G095300
- Pahal.2G272500
- Pahal.2G444400
- Pahal.3G164600
- Pahal.4G066200
- Pahal.5G082800
- Pahal.5G091900
- Pahal.5G303800
- Pahal.9G434600

RNA biosynthesis > RNA polymerase II-dependent transcription > transcription co-activation > TFIId complex (14):
- Pahal.1G360000
- Pahal.2G217800
- Pahal.2G260400
- Pahal.3G472200
- Pahal.4G068600
- Pahal.4G324100
- Pahal.4G335100
- Pahal.5G206000
- Pahal.5G342800
- Pahal.6G287700
- Pahal.9G145900
- Pahal.9G188900
- Pahal.9G242400
- Pahal.9G418300

RNA biosynthesis > RNA polymerase II-dependent transcription > transcription co-activation > SAGA complex (19):
- Pahal.5G342800
- Pahal.3G476200
- Pahal.9G086500
- Pahal.4G068600
- Pahal.7G314500
- Pahal.5G041200
- Pahal.9G292500
- Pahal.1G231100
- Pahal.3G320300
- Pahal.9G077200
- Pahal.9G250400
- Pahal.2G476900
- Pahal.3G404100
- Pahal.2G468700
- Pahal.7G322000
- Pahal.3G320800
- Pahal.3G086800
- Pahal.5G329400
- Pahal.7G081400

RNA biosynthesis > RNA polymerase II-dependent transcription > transcription co-activation > MEDIATOR complex (41):
Pahal.1G070900, Pahal.3G484500, Pahal.2G341000, Pahal.2G203900, Pahal.2G490200, Pahal.2G288833, Pahal.1G331200, Pahal.9G640100, Pahal.5G461900, Pahal.9G155100, Pahal.9G381400, Pahal.9G201500, Pahal.3G081500, Pahal.9G067800, Pahal.3G124000, Pahal.6G308100, Pahal.2G282100, Pahal.6G137500, Pahal.3G497600, Pahal.7G124200, Pahal.3G279200, Pahal.7G344200, Pahal.2G466100, Pahal.2G220700, Pahal.3G382300,
Pahal.8G269100, Pahal.3G081800, Pahal.9G366100, Pahal.2G365400, Pahal.7G020400, Pahal.1G067200, Pahal.9G454800, Pahal.2G322400, Pahal.2G093500, Pahal.5G442200, Pahal.2G348700, Pahal.1G390800, Pahal.4G254300, Pahal.5G422000, Pahal.4G321700, Pahal.6G025500
